Organism: Streptococcus pantholopis. Proteins placed by automatic annotation (unreviewed entries).

Member: glucose-1-phosphate adenylyltransferase (EC 2.7.7.27). Genes: glgC (A0O21_06090, A0A172Q867)
  alpha-D-glucose 1-phosphate + ATP + H(+) = ADP-alpha-D-glucose + diphosphate [RHEA:12120]
Member: starch synthase (EC 2.4.1.21). Genes: glgA (A0O21_06080, A0A172Q838)
  [(1->4)-alpha-D-glucosyl](n) + ADP-alpha-D-glucose = [(1->4)-alpha-D-glucosyl](n+1) + ADP + H(+) [RHEA:18189]
Other members. Genes: glgB (A0O21_06095, A0A172QAK4)

Pathway: glycogen biosynthesis (glycan biosynthesis) in Streptococcus pantholopis.
